A KEGG organism pathway
Organism: Vibrio breoganii (Prokaryotes > Bacteria > other Gammaproteobacteria > Vibrio)
Genes are placed on KEGG's reference pathway by orthology. The organism may not use every step.

## Reaction sequence 1
(1) Pyruvate + Thiamin diphosphate => 2-(alpha-Hydroxyethyl)thiamine diphosphate. Pyruvate + Thiamin diphosphate <=> 2-(alpha-Hydroxyethyl)thiamine diphosphate + CO2 (R00014, EC 1.2.4.1). Catalysed by pyruvate dehydrogenase E1 component: A6E01_10610.
(2) 2-(alpha-Hydroxyethyl)thiamine diphosphate + Enzyme N6-(lipoyl)lysine <=> [Dihydrolipoyllysine-residue acetyltransferase] S-acetyldihydrolipoyllysine + Thiamin diphosphate (R03270, EC 1.2.4.1). Catalysed by pyruvate dehydrogenase E1 component: A6E01_10610.
(3) [Dihydrolipoyllysine-residue acetyltransferase] S-acetyldihydrolipoyllysine => Acetyl-CoA + Enzyme N6-(dihydrolipoyl)lysine. Acetyl-CoA + Enzyme N6-(dihydrolipoyl)lysine <=> CoA + [Dihydrolipoyllysine-residue acetyltransferase] S-acetyldihydrolipoyllysine (R02569, EC 2.3.1.12). Catalysed by pyruvate dehydrogenase E2 component (dihydrolipoyllysine-residue acetyltransferase): aceF (A6E01_10605).
Alternative to steps 1-3: Pyruvate => Acetyl-CoA. Pyruvate + CoA + NAD+ <=> Acetyl-CoA + CO2 + NADH + H+ (R00209, EC 1.2.1.104). Catalysed by pyruvate dehydrogenase E1 component: A6E01_10610; dihydrolipoyl dehydrogenase: A6E01_01050, A6E01_10600; pyruvate dehydrogenase E2 component (dihydrolipoyllysine-residue acetyltransferase): aceF. Alternatively: 2 Reduced ferredoxin + Acetyl-CoA + CO2 + 2 H+ <=> 2 Oxidized ferredoxin + Pyruvate + CoA (R01196, EC 1.2.7.1). Catalysed by pyruvate-ferredoxin/flavodoxin oxidoreductase: A6E01_07810. Alternatively: Pyruvate + CoA + Oxidized flavodoxin <=> Acetyl-CoA + CO2 + Reduced flavodoxin (R10866, EC 1.2.8.1). Catalysed by pyruvate-ferredoxin/flavodoxin oxidoreductase: A6E01_07810.
(4) Enzyme N6-(dihydrolipoyl)lysine <=> Enzyme N6-(lipoyl)lysine. Enzyme N6-(dihydrolipoyl)lysine + NAD+ <=> Enzyme N6-(lipoyl)lysine + NADH + H+ (R07618, EC 1.8.1.4). Catalysed by dihydrolipoyl dehydrogenase: A6E01_01050, A6E01_10600.

## Reaction sequence 2
(1) Octanoyl-[acp] => [Lipoyl-carrier protein E2]-N6-octanoyl-L-lysine. Octanoyl-[acp] + Lipoyl-carrier protein E2 <=> [Lipoyl-carrier protein E2]-N6-octanoyl-L-lysine + Acyl-carrier protein (R12427, EC 2.3.1.181). Catalysed by lipoyl(octanoyl) transferase: A6E01_03275.
(2) [Lipoyl-carrier protein E2]-N6-octanoyl-L-lysine => Enzyme N6-(dihydrolipoyl)lysine. [Lipoyl-carrier protein E2]-N6-octanoyl-L-lysine + [Fe-S] cluster scaffold protein carrying a [4Fe-4S]2+ cluster + 2 S-Adenosyl-L-methionine + 2 Reduced [2Fe-2S] ferredoxin + 8 H+ <=> Enzyme N6-(dihydrolipoyl)lysine + [Fe-S] cluster scaffold protein + 2 Hydrogen sulfide + 4 Fe2+ + 2 L-Methionine + 2 5'-Deoxyadenosine + 2 Oxidized [2Fe-2S] ferredoxin (R12423, EC 2.8.1.8). Catalysed by lipoyl synthase: A6E01_03270.
(3) From the substrate of step 1: Octanoyl-[acp] => [Glycine cleavage system H]-N6-octanoyl-L-lysine. Octanoyl-[acp] + Glycine cleavage system H <=> [Glycine cleavage system H]-N6-octanoyl-L-lysine + Acyl-carrier protein (R12428, EC 2.3.1.181). Catalysed by lipoyl(octanoyl) transferase: A6E01_03275.
(4) [Glycine cleavage system H]-N6-octanoyl-L-lysine => Dihydrolipoylprotein. [Glycine cleavage system H]-N6-octanoyl-L-lysine + [Fe-S] cluster scaffold protein carrying a [4Fe-4S]2+ cluster + 2 S-Adenosyl-L-methionine + 2 Reduced [2Fe-2S] ferredoxin + 8 H+ <=> Dihydrolipoylprotein + [Fe-S] cluster scaffold protein + 2 Hydrogen sulfide + 4 Fe2+ + 2 L-Methionine + 2 5'-Deoxyadenosine + 2 Oxidized [2Fe-2S] ferredoxin (R12424, EC 2.8.1.8). Catalysed by lipoyl synthase: A6E01_03270.

## Reaction sequence 3
(1) Glycine + Lipoylprotein <=> [Protein]-S8-aminomethyldihydrolipoyllysine + CO2 (R03425, EC 1.4.4.2). Catalysed by glycine cleavage system P protein (glycine dehydrogenase): A6E01_13965.
(2) [Protein]-S8-aminomethyldihydrolipoyllysine + Tetrahydrofolate <=> Dihydrolipoylprotein + 5,10-Methylenetetrahydrofolate + Ammonia (R04125, EC 2.1.2.10). Catalysed by glycine cleavage system T protein (aminomethyltransferase): gcvT (A6E01_13980).
(3) Dihydrolipoylprotein <=> Lipoylprotein. Dihydrolipoylprotein + NAD+ <=> Lipoylprotein + NADH + H+ (R03815, EC 1.8.1.4). Catalysed by dihydrolipoyl dehydrogenase: A6E01_01050, A6E01_10600.
(4) From the substrate of step 2: Glycine + Tetrahydrofolate => Ammonia + 5,10-Methylenetetrahydrofolate. Glycine + Tetrahydrofolate + NAD+ <=> 5,10-Methylenetetrahydrofolate + Ammonia + CO2 + NADH + H+ (R01221, EC 1.4.1.27). Catalysed by glycine cleavage system P protein (glycine dehydrogenase): A6E01_13965; dihydrolipoyl dehydrogenase: A6E01_01050, A6E01_10600; glycine cleavage system T protein (aminomethyltransferase): gcvT; glycine cleavage system H protein: A6E01_13970.

## Further reactions
2-Oxoglutarate + Thiamin diphosphate => 3-Carboxy-1-hydroxypropyl-ThPP. 2-Oxoglutarate + Thiamin diphosphate <=> 3-Carboxy-1-hydroxypropyl-ThPP + CO2 (R00621, EC 1.2.4.2). Catalysed by 2-oxoglutarate dehydrogenase E1 component: A6E01_09210.
3-Carboxy-1-hydroxypropyl-ThPP + Enzyme N6-(lipoyl)lysine <=> [Dihydrolipoyllysine-residue succinyltransferase] S-succinyldihydrolipoyllysine + Thiamin diphosphate (R03316, EC 1.2.4.2). Catalysed by 2-oxoglutarate dehydrogenase E1 component: A6E01_09210.
[Dihydrolipoyllysine-residue succinyltransferase] S-glutaryldihydrolipoyllysine => Enzyme N6-(dihydrolipoyl)lysine + Glutaryl-CoA. Glutaryl-CoA + Enzyme N6-(dihydrolipoyl)lysine <=> CoA + [Dihydrolipoyllysine-residue succinyltransferase] S-glutaryldihydrolipoyllysine (R02571, EC 2.3.1.61). Catalysed by 2-oxoglutarate dehydrogenase E2 component (dihydrolipoamide succinyltransferase): A6E01_09205.
[Dihydrolipoyllysine-residue succinyltransferase] S-succinyldihydrolipoyllysine => Succinyl-CoA + Enzyme N6-(dihydrolipoyl)lysine. Succinyl-CoA + Enzyme N6-(dihydrolipoyl)lysine <=> CoA + [Dihydrolipoyllysine-residue succinyltransferase] S-succinyldihydrolipoyllysine (R02570, EC 2.3.1.61). Catalysed by 2-oxoglutarate dehydrogenase E2 component (dihydrolipoamide succinyltransferase): A6E01_09205.

Name of this pathway: Lipoic acid metabolism - Vibrio breoganii
KEGG pathway vbr00785
Class: Metabolism > Metabolism of cofactors and vitamins

## Modules complete in this genome
Glycine cleavage system (M00621)
Pyruvate oxidation, pyruvate => acetyl-CoA (M00307)
Lipoic acid biosynthesis, plants and bacteria, octanoyl-ACP => dihydrolipoyl-E2/H (M00881)
